Transport, extracellular in Brevibacillus massiliensis
Subsystem of EMBL GEMs Brevibacillus massiliensis, a genome-scale metabolic model of Brevibacillus massiliensis. It holds 34 reactions and 31 genes.
The model file names no subsystems; reactions are grouped by the subsystem or pathway that their identifiers have in BiGG, VMH, KEGG or MetaCyc, so a group may be only a fragment of its pathway.

1. 4 aminobutyrate reversible transport in via proton symport (ABUTt2r)
   4-Aminobutanoate [extracellular space] + H+ [extracellular space] <-> 4-Aminobutanoate [cytosol] + H+ [cytosol]
   Genes: WP_019120424.1

2. Acetoacetate transport via proton symport (ACACt2)
   Acetoacetate [extracellular space] + H+ [extracellular space] <-> Acetoacetate [cytosol] + H+ [cytosol]
   Genes: WP_019121540.1

3. Acetaldehyde reversible transport (ACALDt)
   Acetaldehyde [extracellular space] <-> Acetaldehyde [cytosol]
   Genes: none (spontaneous)

4. N-acetylneuraminate proton symport (ACNAMt2)
   N-Acetylneuraminate [extracellular space] + H+ [extracellular space] -> N-Acetylneuraminate [cytosol] + H+ [cytosol]
   Genes: WP_019120925.1 or WP_019121780.1

5. Adenine transport in via proton symport (ADEt2)
   Adenine [extracellular space] + H+ [extracellular space] -> Adenine [cytosol] + H+ [cytosol]
   Genes: WP_081590219.1

6. L arganine reversible transport via proton symport (ARGt2r)
   L-Arginine [extracellular space] + H+ [extracellular space] -> L-Arginine [cytosol] + H+ [cytosol]
   Genes: WP_019122281.1

7. Butyrate transport via proton symport, reversible (BUTt2r)
   Butyrate (n-C4:0) [extracellular space] + H+ [extracellular space] <-> Butyrate (n-C4:0) [cytosol] + H+ [cytosol]
   Genes: WP_019121540.1

8. Benzoate transport (diffusion) (BZt)
   Benzoate [extracellular space] <-> Benzoate [cytosol]
   Genes: none (spontaneous)

9. Lysine/Cadaverine antiporter (CADVt)
   1,5-Diaminopentane [cytosol] + H+ [extracellular space] + L-Lysine [extracellular space] -> H+ [cytosol] + L-Lysine [cytosol] + 1,5-Diaminopentane [extracellular space]

10. CO2 transporter via diffusion (CO2t)
   CO2 [extracellular space] <-> CO2 [cytosol]
   Genes: none (spontaneous)

11. Carnitine/butyrobetaine antiporter (CRNt7)
   Gamma-butyrobetaine [cytosol] + L-Carnitine [extracellular space] -> L-Carnitine [cytosol] + Gamma-butyrobetaine [extracellular space]

12. Deoxyribose transport via ABC system (DRIBabc)
   ATP [cytosol] + H2O [cytosol] + Deoxyribose [extracellular space] -> ADP [cytosol] + H+ [cytosol] + Phosphate [cytosol] + Deoxyribose [cytosol]
   Genes: WP_019120914.1 and WP_019121201.1 and WP_019121240.1 and WP_019122768.1

13. Glycine reversible transport via proton symport (GLYt2r)
   Glycine [extracellular space] + H+ [extracellular space] <-> Glycine [cytosol] + H+ [cytosol]
   Genes: WP_019122586.1

14. Guanine reversible transport via proton symport (GUAt2r)
   Guanine [extracellular space] + H+ [extracellular space] -> Guanine [cytosol] + H+ [cytosol]
   Genes: WP_019121739.1 or WP_081590219.1

15. H2O transport via diffusion (H2Ot)
   H2O [extracellular space] <-> H2O [cytosol]
   Genes: none (spontaneous)

16. H2St
   Hydrogen sulfide [extracellular space] <-> Hydrogen sulfide [cytosol]
   Genes: none (spontaneous)

17. Hypoxanthine reversible transport via proton symport (HXANt2r)
   H+ [extracellular space] + Hypoxanthine [extracellular space] -> H+ [cytosol] + Hypoxanthine [cytosol]
   Genes: WP_019121739.1

18. Potassium reversible transport  via proton symport (Kt2r)
   H+ [extracellular space] + Potassium [extracellular space] -> H+ [cytosol] + Potassium [cytosol]
   Genes: WP_019120281.1 or (WP_019120281.1 and WP_019122605.1)

19. L lactate reversible transport via proton symport (L_LACt2r)
   H+ [extracellular space] + L-Lactate [extracellular space] <-> H+ [cytosol] + L-Lactate [cytosol]
   Genes: WP_019122227.1

20. L lysine reversible transport via proton symport (LYSt2r)
   H+ [extracellular space] + L-Lysine [extracellular space] -> H+ [cytosol] + L-Lysine [cytosol]
   Genes: WP_019119530.1

21. Sodium proton antiporter  HNA is 11 (NAt3_1)
   Sodium [cytosol] + H+ [extracellular space] -> H+ [cytosol] + Sodium [extracellular space]
   Genes: WP_019119545.1 or WP_019121508.1 or WP_019123678.1

22. Ammonia reversible transport (NH4t)
   Ammonium [extracellular space] <-> Ammonium [cytosol]
   Genes: WP_019119494.1 (can also be spontaneous)

23. NO transport (diffusion) (NOt)
   Nitric oxide [extracellular space] <-> Nitric oxide [cytosol]

24. O2 transport  diffusion (O2t)
   O2 [extracellular space] <-> O2 [cytosol]
   Genes: none (spontaneous)

25. Phosphate reversible transport via symport (PIt2r)
   H+ [extracellular space] + Phosphate [extracellular space] <-> H+ [cytosol] + Phosphate [cytosol]
   Genes: WP_019120521.1

26. Pantothenate reversible transport via proton symport (PNTOt2)
   H+ [extracellular space] + (R)-Pantothenate [extracellular space] <-> H+ [cytosol] + (R)-Pantothenate [cytosol]
   Genes: WP_019120007.1

27. Pantothenate sodium symporter (PNTOt4)
   Sodium [extracellular space] + (R)-Pantothenate [extracellular space] <-> Sodium [cytosol] + (R)-Pantothenate [cytosol]
   Genes: WP_019120369.1

28. L proline reversible transport via proton symport (PROt2r)
   H+ [extracellular space] + L-Proline [extracellular space] <-> H+ [cytosol] + L-Proline [cytosol]
   Genes: WP_019119722.1 or WP_019120031.1 or WP_019121720.1 or WP_019121780.1 or WP_019122362.1

29. Na+/Proline-L symporter (PROt4)
   Sodium [extracellular space] + L-Proline [extracellular space] -> Sodium [cytosol] + L-Proline [cytosol]
   Genes: WP_019120398.1 or WP_019121720.1

30. Pyridoxine transport via diffusion (PYDXNtr)
   Pyridoxine [extracellular space] <-> Pyridoxine [cytosol]

31. Pyruvate transport in via proton symport (PYRt2)
   H+ [extracellular space] + Pyruvate [extracellular space] <-> H+ [cytosol] + Pyruvate [cytosol]
   Genes: WP_019122227.1

32. Spermidine transport out via proton antiport (SPMDt3)
   Spermidine [cytosol] + H+ [extracellular space] -> H+ [cytosol] + Spermidine [extracellular space]
   Genes: WP_019122159.1

33. Succinate transport via proton symport (SUCCt2r)
   H+ [extracellular space] + Succinate [extracellular space] <-> H+ [cytosol] + Succinate [cytosol]
   Genes: WP_019121920.1

34. Urea transport via facilitate diffusion (UREAt)
   Urea [extracellular space] <-> Urea [cytosol]
   Genes: WP_019123687.1